Oxidative phosphorylation - Lachnoanaerobaculum umeaense
KEGG pathway lua00190
Organism: Lachnoanaerobaculum umeaense (Prokaryotes > Bacteria > Clostridia > Lachnoanaerobaculum)
The steps and any description are KEGG's general ones. This genome's genes are matched to them by orthology.
Class: Metabolism > Energy metabolism

Genes:
  D4A81_01380: F0F1 ATP synthase subunit alpha [K02111; EC 7.1.2.2, 7.2.2.1]
  atpD (D4A81_01390): F0F1 ATP synthase subunit beta [K02112; EC 7.1.2.2, 7.2.2.1]
  atpG (D4A81_01385): ATP synthase F1 subunit gamma [K02115]
  atpH (D4A81_01375): ATP synthase F1 subunit delta [K02113]
  atpC (D4A81_01395): ATP synthase F1 subunit epsilon [K02114]
  atpB (D4A81_01360): ATP synthase F0 subunit A [K02108]
  atpF (D4A81_01370): ATP synthase F0 subunit B [K02109]
  atpE (D4A81_01365): ATP synthase F0 subunit C [K02110]
  D4A81_12540: V-type ATP synthase subunit A [K02117; EC 7.1.2.2, 7.2.2.1]
  D4A81_12545: V-type ATP synthase subunit B [K02118]
  D4A81_12515: hypothetical protein [K02119]
  D4A81_12550: V-type ATP synthase subunit D [K02120]
  D4A81_12530: ATP synthase subunit F [K02122]
  D4A81_12520: ATPase [K02123]
  D4A81_12525: ATPase [K02124]
  D4A81_03080: putative manganese-dependent inorganic diphosphatase [K15986; EC 3.6.1.1]
  D4A81_05755: RNA degradosome polyphosphate kinase [K00937; EC 2.7.4.1]

Modules complete in this genome:
  F-type ATPase, prokaryotes and chloroplasts (M00157)
